Organism: Peterkaempfera bronchialis DSM 106435, genome GCF_003258605.2 (Actinomycetota); 14 of 18 orthologous groups of one pathway present.

- GlpA, Glycerol-3-phosphate dehydrogenase (COG0578; EC 1.1.5.3): C7M71_RS01015 (WP_111491318.1, 552 aa), C7M71_RS03200 (WP_111494575.1, 530 aa), C7M71_RS24275 (WP_111490341.1, 570 aa)
- GpsA, Glycerol-3-phosphate dehydrogenase (COG0240; EC 1.1.1.94): C7M71_RS21420 (WP_111491162.1, 332 aa)
- DAK1, Dihydroxyacetone kinase (COG2376; EC 2.7.1.29;EC 2.7.1.121): C7M71_RS01460 (WP_114914126.1, 223 aa), C7M71_RS01465 (WP_111495539.1, 332 aa)
- GldA, Glycerol dehydrogenase (COG0371; EC 1.1.1.6): C7M71_RS04185 (WP_111492258.1, 353 aa)
- PksG, 3-hydroxy-3-methylglutaryl CoA synthase (COG3425; EC 2.3.3.10): C7M71_RS00395 (WP_229758434.1, 371 aa)
- Idi, Isopentenyldiphosphate isomerase (COG1443; EC 5.3.3.2): C7M71_RS03995 (WP_111491107.1, 183 aa), C7M71_RS04200 (WP_111490626.1, 200 aa)
- LldD, Isopentenyl-diphosphate delta-isomerase (COG1304; EC 5.3.3.2): C7M71_RS24050 (WP_111490927.1, 392 aa)
- Dxr, 1-deoxy-D-xylulose 5-phosphate reductoisomerase (COG0743; EC 1.1.1.267): C7M71_RS21875 (WP_111494402.1, 410 aa)
- IspA, Geranylgeranyl pyrophosphate synthase (COG0142; EC 2.5.1.10): C7M71_RS04145 (WP_111492262.1, 366 aa), C7M71_RS06270 (WP_229758568.1, 376 aa), C7M71_RS13045 (WP_175607676.1, 346 aa), C7M71_RS18005 (WP_111492451.1, 336 aa)
- IspD, 2-C-methyl-D-erythritol 4-phosphate cytidylyltransferase (COG1211; EC 2.7.7.60): C7M71_RS13235 (WP_111489213.1, 256 aa)
- IspE, 4-diphosphocytidyl-2-C-methyl-D-erythritol 2-phosphate synthase (COG1947; EC 2.7.1.148): C7M71_RS18685 (WP_111492072.1, 314 aa)
- IspF, 2-C-methyl-D-erythritol 2,4-cyclodiphosphate synthase (COG0245; EC 4.6.1.12): C7M71_RS13230 (WP_111489212.1, 167 aa)
- IspG, 4-hydroxy-3-methylbut-2-enyl diphosphate synthase IspG/GcpE (COG0821; EC 1.17.7.1;EC 1.17.7.3): C7M71_RS04125 (WP_114914179.1, 385 aa), C7M71_RS21885 (WP_114914487.1, 386 aa)
- IspH, 4-Hydroxy-3-methylbut-2-enyl diphosphate reductase IspH (COG0761; EC 1.17.7.4): C7M71_RS19365 (WP_111491183.1, 327 aa)
Not found in this genome: HMG1 (COG1257), ERG12 (COG1577), ERG8 (COG3890), MVD1 (COG3407)

Pathway or system: Isoprenoid biosynthesis.
